A KEGG organism pathway
Organism: Mycobacterium xenopi (Prokaryotes > Bacteria > Actinomycetota > Mycobacterium)
Projected from a reference pathway through KEGG orthologs, so not all of it need apply to this organism.

[Genes]
- MYXE_18210: ribonuclease [K08300; EC 3.1.26.12]
- eno_1 (MYXE_13280): enolase [K01689; EC 4.2.1.11]
- eno_2 (MYXE_32960): enolase [K01689; EC 4.2.1.11]
- pnp (MYXE_32070): polyribonucleotide nucleotidyltransferase [K00962; EC 2.7.7.8]
- deaD (MYXE_15690): ATP-dependent RNA helicase DeaD [K05592; EC 5.6.2.7]
- rho (MYXE_16230): transcription termination factor Rho [K03628]
- rnj (MYXE_31790): ribonuclease J [K12574; EC 3.1.-.-]
- dnaK (MYXE_44690): chaperone protein DnaK [K04043]
- groL1 (MYXE_38620): 60 kDa chaperonin 1 [K04077; EC 5.6.1.7]
- groEL2 (MYXE_43580): 60 kDa chaperonin 2 [K04077; EC 5.6.1.7]
- ppk (MYXE_33800): polyphosphate kinase [K00937; EC 2.7.4.1]
- ppk2 (MYXE_36750): polyphosphate kinase [K22468; EC 2.7.4.34]
- pcnA (MYXE_48820): CCA tRNA nucleotidyltransferase [K00970; EC 2.7.7.19]

This pathway is RNA degradation - Mycobacterium xenopi.
KEGG pathway mxe03018
Class: Genetic Information Processing > Folding, sorting and degradation
